Regulon: 923360 targets (part 2 of 3)
Species: Arabidopsis lyrata
Database: PlantRegMap
Method: promoter scan with the factor's binding motif, no further support

Genes with the motif in their promoter, continued:
475343, 933177, 912744, 923736, 470907, 906345, 945175, 489841, 940982, 482622, 475990, 486893, 932444, 938084, 937036, 922194, 484347, 474368, 341402, 946143, 924779, 929425, 915946, 496756, 358235,
340556, 941270, 497127, 916961, 496973, 496102, 949638, 936442, 333455, 949011, 473140, 951181, 937040, 470629, 478205, 948939, 314809, 470401, 485410, 950165, 471499, 938140, 473059, 485019, 330249,
478459, 915976, 479258, 930428, 492250, 948624, 888526, 930144, 950217, 950843, 494291, 474203, 338454, 930344, 931722, 492904, 496593, 948214, 949134, 480473, 917969, 480186, 921770, 927353, 476670,
479561, 921735, 931392, 951256, 924524, 887747, 357318, 495552, 910861, 345321, 946948, 940923, 474703, 477907, 335602, 929731, 311587, 495680, 490180, 910031, 473936, 319546, 487573, 904903, 471748,
328304, 496835, 952029, 482714, 895318, 941626, 897167, 930322, 478341, 494626, 471023, 474556, 486857, 354063, 471751, 483106, 484121, 887495, 311447, 321816, 336728, 481907, 476571, 470335, 916557,
487616, 481811, 898036, 890182, 492542, 891791, 496056, 473397, 496200, 343760, 942284, 914843, 471796, 485398, 897239, 470877, 490687, 911453, 470558, 490436, 899744, 352273, 945773, 484544, 496142,
943888, 480836, 490856, 944600, 926462, 343089, 492917, 477666, 484335, 485614, 359762, 907494, 332990, 487283, 897462, 926355, 940713, 934985, 490540, 897446, 922830, 888785, 933137, 487193, 472931,
922573, 472147, 490326, 323817, 472948, 488256, 493112, 483853, 490762, 339408, 933302, 889231, 481068, 493557, 476906, 894753, 311427, 473845, 333785, 355882, 935641, 490719, 938222, 916965, 495620,
355990, 947760, 935987, 472218, 888917, 931320, 475704, 479500, 477669, 947892, 314636, 496615, 475187, 487003, 349526, 475192, 922121, 944044, 491639, 949330, 330332, 924226, 496290, 927573, 928482,
340534, 944707, 901267, 495116, 483750, 335100, 358290, 491144, 936601, 329472, 925502, 941337, 906028, 472503, 923832, 929581, 481562, 497332, 917927, 343169, 906278, 927049, 477915, 933726, 480465,
892758, 944399, 928651, 314503, 939840, 329412, 491651, 472085, 940333, 475165, 486548, 904913, 490499, 481549, 325233, 950048, 486872, 940645, 485399, 356572, 946600, 478446, 947277, 488339, 935276,
931589, 484547, 887616, 893964, 922659, 924633, 933697, 949615, 478119, 936979, 494352, 916220, 933859, 351609, 485209, 938779, 345624, 489147, 942848, 482825, 937551, 928910, 933856, 923779, 475241,
479822, 925926, 481671, 476012, 355235, 494323, 474778, 491020, 945260, 473035, 937611, 473680, 496721, 932662, 926110, 348401, 891509, 478448, 932320, 340259, 494176, 478522, 489289, 480108, 338119,
942361, 931892, 947046, 475824, 471353, 351375, 470793, 907291, 936032, 489539, 483545, 492366, 924683, 476984, 926065, 473357, 914971, 489374, 473286, 932108, 473442, 480796, 481833, 477548, 477298,
931185, 495963, 490494, 476130, 940959, 479268, 931807, 942705, 920123, 475309, 934048, 922234, 496594, 476721, 897146, 352378, 482793, 933951, 478191, 943129, 887770, 357041, 356853, 936480, 935227,
480667, 477157, 905141, 928428, 933887, 475162, 908402, 895509, 471124, 929719, 492241, 908800, 920365, 313692, 952503, 918350, 909767, 496196, 332437, 490396, 945414, 495494, 483023, 492443, 472497,
474421, 891952, 916949, 333104, 923395, 474085, 311334, 922723, 480765, 487373, 923267, 944937, 929072, 489011, 946959, 948630, 337888, 942326, 337811, 924762, 356828, 331280, 488541, 950770, 356549,
486183, 479483, 897660, 482051, 478791, 923635, 933142, 491522, 478625, 892083, 484507, 473682, 489520, 946972, 496515, 355435, 471048, 945666, 488079, 898918, 484844, 324444, 482783, 943620, 496574,
480918, 905845, 474175, 335228, 952299, 316069, 920490, 491754, 475528, 929890, 920406, 486092, 490561, 481634, 923036, 896629, 473974, 351234, 891234, 480587, 920848, 479110, 909160, 476068, 473512,
948180, 490730, 473681, 474955, 480941, 484997, 471233, 483110, 483854, 929466, 938082, 949109, 479178, 474906, 920884, 485854, 477795, 945737, 922976, 486799, 357183, 945396, 950804, 891733, 903923,
473414, 939019, 482229, 489270, 481385, 908458, 942877, 952269, 921503, 473666, 932427, 312350, 496741, 947294, 481500, 493991, 926310, 313478, 478409, 900866, 920693, 483845, 482721, 949029, 921990,
921319, 487274, 477497, 894527, 945321, 351968, 491109, 478773, 334843, 481820, 474364, 921889, 908084, 357174, 320535, 925952, 950950, 487687, 338999, 933698, 354881, 492935, 496228, 477150, 474123,
487509, 915583, 311617, 943314, 490952, 476563, 895527, 951624, 931351, 473661, 342622, 330314, 946038, 314121, 493946, 928366, 483713, 326204, 496025, 483250, 949588, 947208, 923701, 952412, 480985,
930379, 477110, 484241, 470332, 351372, 334901, 891996, 318462, 951529, 945133, 891786, 939104, 488629, 481556, 485559, 496546, 947079, 486224, 944303, 480436, 476096, 901732, 490236, 489770, 320824,
491871, 497283, 492382, 893505, 483491, 496668, 477966, 902495, 475292, 929145, 497012, 489990, 941312, 488900, 323258, 481043, 476820, 485080, 487479, 337558, 481211, 894823, 472768, 936841, 314357,
477126, 496310, 945746, 485418, 937311, 329070, 471334, 324725, 345804, 485347, 494298, 494501, 928740, 913030, 328231, 483610, 338326, 943833, 336605, 488160, 488600, 486612, 481107, 488887, 937022,
949571, 928595, 481296, 486723, 919961, 321588, 477705, 476744, 494988, 328213, 496512, 895358, 470404, 891992, 479639, 949153, 474953, 939058, 919830, 479760, 943951, 472886, 936477, 488225, 494743,
485820, 492495, 328030, 932851, 319073, 916236, 887404, 490740, 940941, 933711, 889995, 488205, 317904, 929451, 917379, 925651, 925384, 927703, 471578, 950838, 496942, 944334, 924973, 939043, 491344,
924940, 489637, 923125, 926613, 931759, 487772, 477120, 480917, 890999, 892672, 316927, 490495, 921548, 473428, 483757, 940877, 899623, 916276, 482936, 490270, 926389, 918304, 479559, 351911, 947602,
495156, 341449, 483158, 495114, 472976, 924211, 488140, 481010, 471418, 328472, 951151, 888872, 475132, 891217, 496249, 350231, 484793, 936326, 951115, 937994, 947815, 487925, 478702, 913673, 477006,
471915, 898756, 484682, 483527, 496970, 329677, 942009, 472613, 479023, 482466, 925154, 906318, 471034, 926279, 490353, 481070, 488060, 341221, 894992, 484979, 950784, 491095, 476904, 910459, 929937,
490704, 355453, 483165, 489922, 356702, 476937, 941221, 489375, 930442, 942744, 471527, 936695, 332870, 486654, 924098, 479016, 475671, 471395, 487235, 491794, 481221, 928695, 484955, 488123, 897441,
351979, 311844, 485655, 482971, 470604, 950055, 478183, 339532, 495379, 477706, 936039, 944585, 948387, 890791, 924232, 927253, 489058, 471398, 944676, 479928, 471390, 471361, 482684, 480333, 952068,
926295, 318190, 478476, 482166, 312784, 483560, 920858, 492028, 895679, 906128, 915338, 947625, 480613, 480978, 913382, 481267, 929515, 320712, 912406, 344826, 312077, 496506, 329573, 477641, 470668,
484543, 496051, 915062, 347050, 492684, 474549, 490014, 488199, 471920, 475997, 933239, 470615, 495994, 475533, 495255, 491300, 329623, 471128, 931233, 482495, 478964, 924243, 472562, 951508, 473172,
480528, 490337, 334747, 908145, 484503, 952166, 946047, 893172, 939745, 938054, 479117, 891408, 912760, 346618, 908883, 929437, 947767, 472349, 929420, 328029, 950372, 905735, 473698, 488404, 897380,
493259, 914387, 945589, 901997, 925173, 891309, 908152, 474052, 484510, 891726, 314946, 951082, 472257, 481380, 945045, 941774, 473380, 951543, 315143, 926144, 327335, 320488, 910236, 920712, 937238,
479659, 328572, 478142, 900071, 932846, 320670, 946967, 478155, 485561, 941515, 935947, 921869, 915619, 332814, 322576, 940554, 478844, 479940, 485999, 488915, 484959, 472297, 482208, 485169, 930116,
344197, 491257, 481337, 481790, 952145, 479029, 474276, 917590, 897624, 481949, 944415, 935773, 900612, 921317, 340977, 472494, 934677, 937698, 945828, 485206, 492364, 331168, 922940, 948687, 476197,
887505, 484105, 927560, 328596, 495852, 485384, 932998, 943539, 927394, 484001, 915525, 471083, 470503, 916172, 493459, 932312, 327645, 490680, 474193, 936152, 494257, 488330, 923590, 921345, 931278,
475178, 322556, 480776, 486743, 331419, 347584, 909457, 326319, 358465, 931271, 472678, 470412, 888832, 496810, 495371, 494819, 896748, 495592, 490606, 892728, 947473, 490831, 359775, 948255, 342794,
489031, 476857, 476152, 933942, 493002, 921171, 916502, 944313, 946933, 475952, 916789, 477892, 890521, 489055, 327641, 358227, 917635, 473872, 922812, 923134, 941962, 330738, 474111, 900847, 479934,
928276, 934079, 917822, 927139, 491287, 951757, 891547, 922806, 917815, 472123, 896073, 887655, 497065, 482283, 486456, 946648, 478217, 489654, 478059, 938951, 315042, 912622, 941587, 485214, 316423,
348033, 899688, 484153, 482950, 480851, 889430, 320032, 471923, 932672, 481323, 938469, 481085, 486135, 944316, 918593, 946180, 316945, 930517, 485726, 475358, 890243, 919315, 485287, 329238, 927446,
914932, 933186, 492954, 493918, 494092, 491825, 494151, 489558, 938496, 471466, 489814, 938116, 339169, 917110, 948034, 493894, 935153, 921678, 486691, 947063, 922170, 490889, 494105, 484486, 473969,
471691, 948358, 887863, 318670, 478695, 949597, 939381, 488258, 493567, 481869, 488583, 912046, 477461, 922615, 471258, 492243, 913712, 949816, 340891, 899893, 481533, 479619, 948239, 489977, 928711,
488605, 944223, 899566, 485917, 934165, 928710, 477100, 478970, 494455, 484606, 472719, 946687, 477985, 898261, 915047, 927902, 942310, 493948, 926261, 492702, 942209, 488869, 495511, 890387, 918053,
890379, 475798, 485977, 926334, 494036, 948016, 948980, 493150, 329582, 491790, 939348, 943674, 925202, 317589, 897748, 316818, 328285, 486997, 473277, 945598, 477933, 311961, 479131, 905056, 940882,
940431, 942134, 318095, 894058, 935081, 903806, 945184, 359401, 923386, 487033, 492048, 494942, 940846, 932150, 912288, 486928, 490042, 910891, 948999, 494340, 480130, 944110, 938213, 944179, 940211,
491099, 941316, 354748, 494959, 315588, 496358, 904083, 494934, 928630, 917311, 481311, 930387, 478323, 931658, 494504, 921163, 933952, 908102, 491865, 326056, 481787, 490351, 914441, 477347, 942631,
483019, 355952, 949125, 887892, 324733, 481571, 471532, 497163, 944981, 932709, 480858, 311471, 472949, 315791, 919779, 919259, 478259, 942611, 332577, 494732, 470345, 486430, 890951, 916048, 492923,
913770, 944295, 926698, 927379, 937663, 490341, 944073, 472688, 899675, 491934, 933062, 916207, 928283, 943611, 917939, 891067, 472532, 480744, 922633, 357249, 487250, 483815, 933399, 944025, 941835,
474176, 475412, 470760, 356449, 484085, 480589, 490909, 477067, 339396, 312882, 490185, 322639, 951596, 485210, 495644, 493601, 915067, 344050, 917240, 922765, 495435, 491378, 327036, 497210, 472983,
929217, 912827, 889700, 487167, 888382, 347204, 923888, 489121, 338146, 345820, 471307, 474763, 939262, 479848, 932931, 932794, 921758, 936968, 494472, 923687, 335174, 474215, 495040, 900198, 496763,
476111, 925890, 332756, 922128, 487900, 949044, 943901, 934862, 470445, 488184, 895207, 925982, 484498, 911263, 913783, 928304, 892457, 487625, 326211, 323639, 497185, 318671, 335478, 347851, 945574,
494350, 489948, 951304, 897639, 945186, 898914, 343930, 942994, 946787, 484930, 481901, 948334, 937452, 907309, 919937, 471336, 317500, 494891, 472581, 950966, 947013, 915793, 914348, 492969, 482747,
905576, 487299, 951922, 935944, 951157, 949200, 330390, 939857, 479468, 945280, 943249, 474099, 920957, 487977, 488125, 337274, 488573, 472286, 489622, 474199, 355384, 889849, 937364, 929239, 942202,
940372, 485222, 481867, 939541, 924992, 347817, 930455, 489063, 923657, 901002, 933010, 474748, 476729, 470282, 919980, 318939, 920476, 938971, 935190, 480833, 339268, 484819, 474829, 889574, 487997,
471767, 480466, 497231, 496218, 915935, 494881, 938532, 904932, 481023, 935735, 478803, 915611, 475009, 486095, 947317, 907104, 938721, 474313, 889986, 484828, 344965, 472093, 951924, 890869, 916778,
494414, 359713, 347590, 495095, 940626, 485140, 934561, 909029, 900511, 495894, 925777, 480117, 355852, 485028, 920114, 897114, 934560, 475431, 925508, 489492, 470233, 475764, 480676, 320039, 946508,
923448, 479461, 944728, 476363, 942596, 337082, 894928, 476998, 479684, 315244, 494964, 891137, 488987, 943417, 946896, 479408, 906742, 919392, 485680, 479130, 923527, 932598, 920845, 477837, 474280,
946658, 950101, 952212, 897836, 341612, 926011, 949184, 479249, 927275, 486583, 490506, 947843, 890976, 890114, 917466, 471407, 491267, 475174, 491868, 488097, 946123, 934744, 492683, 493304, 483406,
891219, 944483, 473796, 487377, 318461, 951618, 476682, 919505, 484500, 888179, 493547, 939831, 949672, 489150, 492264, 918215, 946986, 937110, 486142, 477798, 921997, 897864, 492021, 486851, 478902,
326109, 918814, 470820, 894291, 477694, 492287, 328661, 935782, 479587, 933675, 938942, 914227, 474398, 949989, 487118, 903991, 338356, 470374, 896935, 908089, 922159, 928256, 921948, 330642, 318977,
478830, 328130, 939877, 913393, 891979, 486012, 943592, 313386, 940751, 493294, 477449, 950808, 950295, 490409, 473645, 928254, 315468, 321185, 478998, 896790, 925711, 493640, 894996, 481640, 474164,
942892, 950440, 943680, 481930, 471760, 357944, 471684, 471987, 889111, 471850, 910364, 946513, 478278, 939611, 485469, 492939, 479377, 923394, 493897, 924583, 939925, 330742, 490604, 896650, 347481,
916592, 938546, 497374, 918938, 928097, 485672, 477517, 471266, 489530, 915796, 946697, 487574, 336913, 925196, 943069, 946645, 475354, 921161, 325054, 316625, 489189, 327563, 478462, 477019, 933851,
478789, 331754, 483180, 945353, 921032, 900997, 492303, 931676, 946364, 359650, 481265, 487705, 491705, 908026, 908122, 906110, 487053, 471656, 481429, 909435, 899434, 478587, 920109, 494592, 931631,
475399, 939928, 330043, 947683, 482881, 920825, 947295, 936247, 490829, 948264, 313371, 476194, 944101, 486216, 331706, 477955, 343150, 472790, 489577, 950270, 941356, 892017, 481448, 492906, 477159,
489420, 926440, 896655, 482274, 951931, 948966, 324045, 475071, 932730, 334832, 890072, 484790, 891021, 948919, 495787, 483040, 935743, 322756, 928195, 476131, 925544, 902103, 952566, 330120, 494160,
927581, 485089, 473113, 937131, 923104, 473118, 472822, 318329, 899069, 916129, 935489, 471096, 315619, 347077, 932118, 919112, 470234, 940930, 947849, 327250, 952293, 933719, 490624, 473802, 491851,
942001, 473061, 932393, 900111, 470321, 473130, 948640, 336732, 946654, 951993, 490276, 327268, 473638, 907589, 476028, 951622, 484774, 907956, 322168, 911165, 903069, 923702, 480115, 327634, 490667,
492588, 925647, 479135, 495044, 900358, 474613, 358974, 483592, 922861, 491332, 936061, 913470, 927129, 473323, 478719, 483391, 313937, 483124, 905234, 477791, 942863, 311286, 910654, 909505, 492007,
471012, 921888, 914143, 348254, 485103, 473970, 926029, 937220, 495713, 489251, 946473, 483863, 471367, 919915, 474855, 318572, 483599, 491427, 948088, 471862, 476128, 323836, 949870, 481838, 474592,
918995, 890470, 488857, 470766, 490617, 903327, 927282, 940747, 476349, 481585, 907785, 482640, 907315, 934782, 485421, 471237, 488572, 475541, 476620, 489170, 887449, 922097, 944367, 477623, 479892,
334149, 331872, 905332, 491019, 931495, 358424, 906638, 938264, 912222, 897438, 929107, 918615, 470966, 352320, 351768, 497021, 497236, 475199, 474714, 357882, 471595, 915275, 480347, 910535, 930715,
474567, 489939, 491481, 491329, 474258, 353119, 494860, 922543, 334030, 357817, 942536, 946300, 927762, 496689, 471318, 323436, 485477, 470726, 481194, 945842, 318682, 898848, 490712, 912129, 471155,
475124, 337099, 935898, 941893, 914363, 947665, 944315, 943295, 470920, 952678, 477247, 495214, 486762, 323008, 323531, 496884, 476205, 320077, 935179, 918965, 492693, 481086, 352148, 476030, 478363,
900664, 488017, 911467, 894259, 492222, 324620, 936602, 484921, 495032, 951250, 912893, 494931, 936560, 482498, 939472, 907928, 333411, 333087, 891319, 909330, 916538, 926404, 937006, 896241, 945132,
951586, 490357, 487385, 482661, 944994, 924070, 342053, 492995, 919766, 486042, 480817, 484893, 493614, 345659, 315683, 485826, 487504, 926734, 343046, 474876, 922964, 935487, 952298, 313117, 351421,
945449, 888976, 480041, 480306, 949684, 931095, 482286, 904201, 918217, 470633, 927452, 941153, 906617, 489410, 949114, 491085, 931517, 940567, 345328, 470330, 902749, 496451, 899199, 483660, 490525,
923839, 492585, 353556, 493348, 923153, 937922, 891285, 946938, 927888, 484989, 474113, 939938, 916807, 915342, 919446, 346340, 331222, 495390, 915884, 477396, 491508, 934908, 343509, 488983, 493473,
495546, 474862, 930628, 476265, 315023, 492615, 473465, 334500, 473139, 316514, 326229, 478633, 491537, 921179, 897123, 483894, 895176, 948206, 495050, 492265, 924207, 913140, 472946, 938193, 896254,
313246, 472118, 488536, 945660, 472441, 905623, 929771, 319343, 909252, 347939, 947459, 336036, 932171, 491944, 896759, 472801, 930508, 940531, 495211, 951409, 488442, 490003, 933767, 479146, 327304,
331636, 909919, 342182, 476800, 945914, 330308, 888153, 476933, 906822, 348240, 495136, 900440, 494841, 938827, 486963, 932751, 923911, 940588, 481412, 476107, 320281, 940756, 493812, 485040, 889354,
477143, 481114, 490975, 478161, 907989, 936558, 482462, 950964, 491149, 471118, 476072, 909652, 480601, 948811, 929351, 906017, 494865, 339481, 315425, 919020, 342410, 950603, 492863, 492203, 927522,
927231, 485881, 496828, 481272, 932461, 344902, 481274, 478480, 918148, 484476, 494804, 950924, 936798, 948107, 930749, 485213, 346509, 488501, 946420, 924379, 949415, 314839, 927043, 950725, 488040,
487414, 486615, 494960, 485957, 475845, 478982, 358193, 477709, 482550, 345509, 311624, 495706, 337565, 917676, 355259, 952032, 947110, 900581, 351540, 936671, 482001, 903064, 892214, 927384, 478500,
928206, 324952, 491388, 355445, 475932, 477903, 490939, 945676, 496508, 485634, 934693, 338501, 931532, 477595, 930933, 923669, 353523, 324316, 932743, 359123, 490899, 907872, 925053, 487514, 951545,
482704, 494702, 485653, 483330, 938693, 487399, 942373, 942089, 946752, 492076, 476999, 489512, 931954, 349536, 895912, 890395, 496743, 481268, 937247, 942036, 935867, 494667, 323016, 928670, 481593,
951178, 923770, 484195, 921093, 934926, 338258, 488739, 488807, 476174, 909169, 925374, 902115, 910852, 484825, 939950, 495796, 935542, 483920, 939856, 491041, 475977, 491924, 914801, 322706, 345050,
935801, 915958, 485476, 477692, 477918, 495495, 943600, 925888, 926384, 488223, 475645, 336095, 490398, 487604, 471961, 481858, 473583, 315014, 927648, 914885, 922302, 487982, 940231, 929143, 936049,
893032, 497281, 947071, 921132, 489944, 933561, 475021, 487022, 944923, 478917, 326708, 333621, 934323, 926601, 908905, 486140, 320603, 933836, 908987, 936527, 483095, 899968, 340511, 936492, 472412,
483147, 491654, 339433, 470349, 942214, 491073, 941862, 480629, 470251, 484375, 485364, 497423, 483470, 951554, 947464, 938802, 484087, 922219, 477961, 950648, 909302, 952368, 490836, 350217, 471645,
496177, 489433, 346338, 482789, 486004, 931490, 926948, 492568, 480799, 472526, 497165, 475712, 485239, 891681, 475240, 472703, 948062, 922996, 892891, 477863, 937563, 492720, 328615, 905323, 493845,
477986, 472619, 940383, 491884, 911578, 948905, 477991, 897247, 934824, 322874, 920818, 471887, 931371, 951352, 899615, 932621, 477983, 929832, 493340, 320374, 889976, 490869, 927954, 947203, 493008,
324401, 915153, 929585, 909596, 315485, 319771, 478449, 923767, 476667, 479711, 950061, 935472, 492419, 908555, 326601, 493921, 355279, 935132, 487125, 487089, 331944, 478160, 480637, 483915, 919625,
480442, 493322, 897921, 949085, 495320, 491066, 492606, 493091, 494383, 951803, 485547, 489077, 946973, 925706, 485521, 337736, 488795, 330340, 495218, 477331, 492198, 495944, 493471, 930448, 890515,
930649, 480399, 486659, 491809, 940076, 916554, 947666, 480350, 914725, 312981, 940109, 475139, 475311, 913543, 471080, 894629, 495395, 939248, 938033, 935883, 923630, 484645, 945926, 949269, 948810,
930874, 480072, 929348, 937642, 329468, 328881, 492227, 938899, 492708, 493242, 490317, 948355, 938136, 936483, 483794, 952484, 480012, 487713, 921468, 929738, 906210, 920337, 471563, 317478, 357611,
324904, 471741, 950075, 484398, 484671, 489110, 481547, 930940, 921500, 477850, 496133, 906606, 476541, 898582, 485730, 329979, 913301, 913522, 471543, 495074, 927651, 941071, 907833, 471639, 494586,
357629, 918982, 911021, 480524, 951176, 947845, 321465, 888171, 925144, 471583, 481927, 931939, 904347, 937398, 917925, 476245, 925747, 482251, 491183, 471223, 312649, 491524, 472662, 478510, 479140,
483606, 494201, 473169, 337039, 352457, 934965, 479543, 922501, 343072, 473182, 917041, 937500, 929770, 478001, 487826, 339039, 492925, 474559, 926146, 919353, 487745, 323545, 481151, 478868, 483819,
493859, 930382, 480784, 910368, 489205, 895784, 921335, 903465, 494278, 481739, 935920, 348567, 489282, 482568, 929911, 470143, 916966, 900081, 906859, 938658, 494813, 940337, 470338, 923447, 932218,
486155, 940107, 476725, 471202, 329707, 483603, 315776, 915411, 475085, 897565, 942378, 490565, 939797, 942291, 496275, 480558, 483701, 899129, 482122, 928231, 471053, 328336, 355042, 488658, 942150,
903298, 474787, 951681, 933307, 926363, 478514, 497319, 931494, 494238, 947305, 485927, 948643, 910061, 491808, 487856, 485985, 478640, 923670, 910982, 486715, 481147, 357068, 932538, 327070, 945698,
325766, 945138, 908362, 325650, 945635, 474094, 488159, 470505, 940537, 315031, 481583, 925001, 478471, 323737, 487037, 475702, 925897, 933874, 476918, 921754, 486891, 927712, 490707, 472896, 487359,
490635, 933769, 481141, 951390, 949103, 930828, 907815, 488871, 483467, 894331, 943111, 950840, 948744, 357682, 484654, 946984, 485204, 912286, 916174, 471373, 897355, 912291, 931876, 320424, 939666,
492979, 943337, 932956, 476175, 908477, 470171, 900057, 312221, 488168, 919192, 925182, 491088, 919163, 896275, 489578, 489863, 948706, 340813, 476779, 488089, 919903, 484021, 489097, 939281, 489736,
478388, 494086, 488845, 896182, 482866, 317356, 493491, 938635, 481765, 919563, 483004, 946267, 474008, 481668, 497239, 924728, 899984, 331646, 912493, 486999, 497300, 470720, 931491, 313641, 930627,
930321, 494187, 473160, 356474, 888142, 486584, 922951, 475003, 484123, 491396, 485229, 478618, 482367, 927006, 893107, 473391, 919261, 928734, 350906, 493465, 477841, 910864, 481915, 925265, 923354,
486411, 888008, 898863, 932631, 896391, 470098, 934181, 491753, 486811, 495449, 919360, 471244, 479736, 331018, 494355, 486203, 491116, 888409, 317880, 488835, 895088, 485014, 486435, 898988, 470621,
481142, 474837, 472319, 312861, 937856, 937974, 928277, 934692, 471045, 895543, 323527, 480819, 945375, 331828, 479953, 343192, 316232, 488439, 941198, 486972, 925655, 494615, 479052, 476288, 891418,
930474, 351608, 332465, 483034, 945085, 493843, 480572, 937195, 916643, 475185, 891892, 933813, 330259, 485038, 473040, 484377, 925635, 952511, 477446, 920316, 917291, 934611, 472189, 944301, 347994,
915009, 476963, 930118, 929085, 356132, 932067, 938367, 478843, 895229, 479757, 487226, 897270, 938544, 473891, 944497, 918809, 490342, 934284, 473930, 490287, 481603, 479849, 948204, 475591, 478301,
926326, 903655, 480616, 474415, 939890, 941866, 347303, 922003, 478272, 478579, 929391, 929130, 911666, 470188, 923954, 495496, 489366, 919597, 920744, 932133, 946852, 355506, 908255, 474940, 492485,
480195, 491823, 946000, 911743, 917793, 928964, 943135, 482814, 920839, 341506, 472022, 489762, 924446, 952594, 495472, 891239, 314711, 492602, 929654, 477352, 945750, 474332, 943671, 888084, 492460,
475010, 482091, 947011, 943828, 496787, 321547, 485748, 489952, 943447, 905934, 943017, 483235, 473765, 938202, 925035, 479743, 931326, 470440, 897524, 485541, 944635, 950624, 477051, 333107, 486655,
338905, 921560, 480295, 949342, 931790, 480909, 489185, 495902, 952502, 496336, 314742, 929886, 487989, 907919, 495081, 918907, 350428, 946206, 925614, 903463, 471803, 354499, 943595, 477878, 470999,
889815, 329195, 926196, 898422, 312397, 908165, 487491, 909881, 926642, 357492, 896399, 333922, 324943, 486560, 474150, 937916, 473243, 478704, 311313, 480739, 479554, 484303, 938139, 484082, 922904,
927887, 951175, 491556, 323394, 484384, 896178, 472375, 477112, 896697, 477426, 950935, 932351, 476947, 325378, 908051, 472333, 474936, 493825, 943270, 912447, 483537, 324027, 483465, 896728, 479588,
943280, 493913, 484511, 907480, 494853, 329973, 336359, 935637, 899706, 319189, 897304, 916020, 901830, 483568, 476892, 470362, 338628, 923074, 907030, 350903, 919800, 930808, 488806, 485172, 890612,
345919, 911724, 497339, 908208, 492520, 892256, 496112, 359679, 940804, 490968, 902139, 492695, 946668, 349225, 903793, 908066, 493916, 318925, 491275, 312011, 931039, 901651, 489409, 949869, 929164,
494966, 475836, 472628, 485352, 480914, 935381, 481568, 485068, 471723, 493126, 900080, 952184, 479709, 913518, 352566, 916055, 923873, 938886, 317521, 948918, 478442, 353153, 479067, 934997, 897494,
486045, 490074, 474287, 474163, 908543, 338548, 474095, 941744, 345623, 892834, 944619, 478179, 359579, 327879, 483935, 889567, 946800, 897654, 907949, 497408, 321611, 495247, 487140, 357563, 950561,
351455, 476898, 496059, 328954, 933400, 908865, 495036, 481929, 943348, 491237, 932628, 492891, 912255, 491708, 353505, 474225, 890578, 932440, 480727, 944342, 950504, 333019, 931443, 493662, 901986,
471752, 323393, 908840, 470580, 940081, 493295, 472530, 470981, 924508, 902403, 315060, 481109, 913182, 947423, 478009, 492697, 942781, 490470, 474010, 491231, 471625, 475959, 945606, 478575, 481629,
896745, 939339, 942756, 473869, 484688, 937003, 916277, 488618, 479149, 495867, 913994, 887737, 493283, 486231, 314652, 927514, 479127, 484026, 493423, 915117, 918934, 489045, 316696, 891467, 471451,
321011, 324763, 472110, 347446, 903004, 930849, 933337, 479946, 940223, 332076, 946475, 323570, 924839, 485221, 346505, 338203, 357348, 475079, 905663, 943235, 493153, 479514, 925524, 950967, 343360,
938144, 474322, 933765, 888528, 471904, 896853, 917381, 900464, 484006, 913375, 473746, 922550, 893637, 951235, 951751, 331445, 493997, 472902, 918976, 916391, 916639, 486805, 908520, 342455, 931417
